Organism: Arabidopsis thaliana
Source: MapMan bin assignment (PLAZA 5.0)

Genes assigned to this bin (1):
- Tic62 (NAD(P)-binding Rossmann-fold superfamily protein)

MapMan bin: Photosynthesis > photophosphorylation > linear electron flow > ferredoxin-NADP reductase (FNR) activity > FNR membrane-tethering > FNR-interacting protein (TIC62)
Identifier: 1.1.5.2.2.2
Parent bin: Photosynthesis > photophosphorylation > linear electron flow > ferredoxin-NADP reductase (FNR) activity > FNR membrane-tethering
